EMBL GEMs Actinomyces nasicola DSM 19116: Reactions with no subsystem
Organism: Actinomyces nasicola DSM 19116
8 reactions and 4 genes.

1. 4 carboxymuconolactone decarboxylase (CMLDC), EC 4.1.1.44
   4-Carboxymuconolactone -> CO2 + H+ + 5-Oxo-4,5-dihydrofuran-2-acetate  (cytosol)

2. NAD(P)H-flavin oxidoreductase (FLDO), EC 1.5.1.39
   Reduced FMN + NADP+ -> FMN + H+ + NADPH  (cytosol)
   Genes: WP_073716465.1

3. Acetohydroxy acid isomeroreductase (KARA1i), EC 1.1.1.86
   (S)-2-Acetolactate + H+ + NADPH -> (R)-2,3-Dihydroxy-3-methylbutanoate + NADP+  (cytosol)
   Genes: WP_073717499.1

4. KDOCT, EC 2.7.7.38
   CTP + 3-Deoxy-D-manno-2-octulosonate -> CMP-3-deoxy-D-manno-octulosonate + Diphosphate  (cytosol)

5. Phosphoglycerate kinase (PGK_1)
   3-Phospho-D-glyceroyl phosphate + ADP <-> 3-Phospho-D-glycerate + ATP  (cytosol)
   Genes: WP_073716834.1

6. PPGKr, EC 3.1.3.9
   D-Glucose 6-phosphate + H2O -> D-Glucose + Phosphate  (cytosol)
   Genes: WP_073716329.1

7. SCYSSL (SCYSSL_1)
   2 Reduced glutathione + S-Sulfo-L-cysteine <-> L-Cysteine + Oxidized glutathione + H+ + Sulfite  (cytosol)

8. Biomass reaction (Growth)
   0.000215957 10-Formyltetrahydrofolate + 0.497466 L-Alanine + 0.000215957 S-Adenosyl-L-methionine + 0.286451 L-Arginine + 0.233442 L-Asparagine + 0.233442 L-Aspartate + 52.4155 ATP + 0.00504062 Calcium + 0.00504062 Chloride + 0.000557809 CoA + 9.68419e-05 Co2+ + 0.129292 CTP + 0.000686609 Cu2+ + 0.0886878 L-Cysteine + 0.0253397 DATP + 0.0261638 DCTP + 0.0261638 DGTP + 0.0253397 DTTP + 0.000215957 FAD + 0.00650293 Fe2+ + 0.00756142 Fe3+ + 0.254849 L-Glutamine + 0.254849 L-Glutamate + 0.59329 Glycine + 0.208303 GTP + 47.0666 H2O + 0.0917461 L-Histidine + 0.281354 L-Isoleucine + 0.189029 Potassium + 0.436303 L-Leucine + 0.332324 L-Lysine + 0.148832 L-Methionine + 0.00840103 Magnesium + 0.000215957 5,10-Methylenetetrahydrofolate + 0.000669178 Mn2+ + 9.68419e-05 Menaquinol 8 + 0.00177318 NAD+ + 0.000432883 NADP+ + 0.179414 L-Phenylalanine + 0.214074 L-Proline + 0.000215957 Pyridoxal 5'-phosphate + 0.000215957 Riboflavin + 0.208977 L-Serine + 0.004201 Sulfate + 0.000215957 5,6,7,8-Tetrahydrofolate + 0.000215957 Thiamine diphosphate + 0.245675 L-Threonine + 0.0550478 L-Tryptophan + 0.133541 L-Tyrosine + 0.0968419 Undecaprenyl-diphospho-N-acetylmuramoyl-(N-acetylglucosamine)-L-ala-D-glu-meso-2,6-diaminopimeloyl-D-ala-D-ala + 0.139553 UTP + 0.409798 L-Valine + 0.000330231 Zinc -> 52.2462 ADP + 52.2462 H+ + 52.242 Phosphate + 0.749462 Diphosphate  (cytosol)